One subsystem of EMBL GEMs Nocardioides jensenii JCM 1364 NBRC 14755, a genome-scale metabolic model of Nocardioides jensenii JCM 1364 NBRC 14755: 6 reactions and 7 genes.
The model file names no subsystems; reactions are grouped by the subsystem or pathway that their identifiers have in BiGG, VMH, KEGG or MetaCyc, so a group may be only a fragment of its pathway.

1. Malate synthase, EC 2.3.3.9
   Acetyl-CoA + Glyoxylate + H2O → Coenzyme A + H+ + L-Malate  (cytosol)
   Genes: WP_067434188.1

2. Malic enzyme (NAD), EC 1.1.1.39
   L-Malate + Nicotinamide adenine dinucleotide → CO2 + Nicotinamide adenine dinucleotide - reduced + Pyruvate  (cytosol)
   Genes: WP_067437153.1

3. Malic enzyme (NADP), EC 1.1.1.40
   L-Malate + Nicotinamide adenine dinucleotide phosphate → CO2 + Nicotinamide adenine dinucleotide phosphate - reduced + Pyruvate  (cytosol)
   Genes: WP_067434182.1 or WP_067437153.1

4. Inorganic diphosphatase, EC 3.6.1.1
   H2O + Diphosphate → H+ + 2 Phosphate  (cytosol)
   Genes: WP_067435841.1 or WP_067437769.1 or WP_067437855.1

5. Inorganic triphosphatase, EC 3.6.1.25
   H2O + Inorganic triphosphate → H+ + Phosphate + Diphosphate  (cytosol)
   Genes: WP_067435841.1

6. Phosphoenolpyruvate carboxykinase, EC 4.1.1.49
   ATP + Oxaloacetate → ADP + CO2 + Phosphoenolpyruvate  (cytosol)
   Genes: WP_067430524.1

Subsystem: Anaplerotic Reactions